Biosynthesis of unsaturated fatty acids - Candidatus Solibacter usitatus
KEGG pathway sus01040
Organism: Candidatus Solibacter usitatus (Prokaryotes > Bacteria > Acidobacteriota > Solibacter)
The steps and any description are KEGG's general ones. This genome's genes are matched to them by orthology.
Class: Metabolism > Lipid metabolism

## Reactions
- Palmitoyl-CoA => Hexadecanoic acid. Palmitoyl-CoA + H2O <=> CoA + Hexadecanoic acid (R01274, EC 3.1.2.2, 3.1.2.-). Catalysed by acyl-CoA thioesterase I: Acid_1834.
- Stearoyl-CoA => Oleoyl-CoA. Stearoyl-CoA + 2 Ferrocytochrome b5 + Oxygen + 2 H+ <=> Oleoyl-CoA + 2 Ferricytochrome b5 + 2 H2O (R02222, EC 1.14.19.1). Catalysed by stearoyl-CoA desaturase (Delta-9 desaturase): Acid_2401, Acid_3162, Acid_5409.
- Palmitoyl-CoA => Palmitoleoyl-CoA. Palmitoyl-CoA + 2 Ferrocytochrome b5 + Oxygen + 2 H+ <=> Palmitoleoyl-CoA + 2 Ferricytochrome b5 + 2 H2O (R12173, EC 1.14.19.1). Catalysed by stearoyl-CoA desaturase (Delta-9 desaturase): Acid_2401, Acid_3162, Acid_5409.
